One subsystem of EMBL GEMs Elstera litoralis Dia 1, a genome-scale metabolic model of Elstera litoralis Dia 1: 12 reactions and 8 genes.
The model file names no subsystems; reactions are grouped by the subsystem or pathway that their identifiers have in BiGG, VMH, KEGG or MetaCyc, so a group may be only a fragment of its pathway.

1. Homoserine O trans acetylase, EC 2.3.1.31
   Acetyl-CoA + L-Homoserine <-> Coenzyme A + O Acetyl L homoserine  (cytosol)
   Genes: WP_045775858.1

2. O acetylhomoserine  thiol  lyase, EC 2.5.1.49
   Hydrogen sulfide + O Acetyl L homoserine -> Acetate + H+ + L-Homocysteine  (cytosol)
   Genes: WP_045775858.1

3. Methionine synthase, EC 2.1.1.13
   5-Methyltetrahydrofolate + L-Homocysteine -> H+ + L-Methionine + 5,6,7,8-Tetrahydrofolate  (cytosol)
   Genes: WP_045774684.1 or WP_045774974.1

4. Methionine adenosyltransferase, EC 2.5.1.6
   ATP + H2O + L-Methionine -> S-Adenosyl-L-methionine + Phosphate + Diphosphate  (cytosol)
   Genes: WP_045774706.1

5. Cytosine 5 methyltransferase, EC 2.1.1.37
   S-Adenosyl-L-methionine + Cytosine <-> S-Adenosyl-L-homocysteine + H+ + 5-Methylcytosine  (cytosol)

6. Methionine oxidation (spontaneous)
   Hydrogen peroxide + L-Methionine -> H2O + L-Methionine Sulfoxide  (cytosol)
   Genes: none (spontaneous)

7. L-methionine-S-oxide reductase, EC 1.8.4.14
   L-Methionine Sulfoxide + Reduced thioredoxin -> H2O + L-Methionine + Oxidized thioredoxin  (cytosol)
   Genes: WP_045776841.1 or (WP_045774352.1 and WP_045776841.1) or (WP_045776634.1 and WP_045776841.1)

8. METS, EC 2.1.1.13
   5-Methyltetrahydrofolate + L-Homocysteine -> L-Methionine + 5,6,7,8-Tetrahydrofolate  (cytosol)
   Genes: WP_045774974.1

9. Homoserine O-succinyltransferase, EC 2.3.1.46
   L-Homoserine + Succinyl-CoA -> Coenzyme A + O-Succinyl-L-homoserine  (cytosol)

10. O-succinylhomoserine lyase (L-cysteine), EC 2.5.1.48
   L-Cysteine + O-Succinyl-L-homoserine -> L-Cystathionine + H+ + Succinate  (cytosol)
   Genes: WP_045775858.1

11. Cystathionine b-lyase, EC 4.4.1.8
   L-Cystathionine + H2O -> L-Homocysteine + Ammonium + Pyruvate  (cytosol)
   Genes: WP_045775858.1 or WP_045776190.1

12. O-succinylhomoserine lyase (H2S), EC 2.5.1.48
   Hydrogen sulfide + O-Succinyl-L-homoserine -> H+ + L-Homocysteine + Succinate  (cytosol)
   Genes: WP_045775858.1

Genes: WP_045775858.1, WP_045776190.1, WP_045774706.1, WP_045774684.1, WP_045774974.1, WP_045776841.1, WP_045774352.1, WP_045776634.1

Subsystem: Methionine Metabolism